Pathway: Fructose and mannose metabolism - Xylocopilactobacillus apicola
KEGG pathway xap00051
Organism: Xylocopilactobacillus apicola (Prokaryotes > Bacteria > Bacilli > Xylocopilactobacillus)
Projected from a reference pathway through KEGG orthologs, so not all of it need apply to this organism.
Class: Metabolism > Carbohydrate metabolism

Reactions:
  D-Fructose 6-phosphate <=> D-Mannose 6-phosphate. D-Mannose 6-phosphate <=> D-Fructose 6-phosphate (R00772, EC 5.3.1.8). Catalysed by mannose-6-phosphate isomerase: pmi (XA3_17560).
  D-Fructose => D-Fructose 6-phosphate. ATP + D-Fructose <=> ADP + D-Fructose 6-phosphate (R00760, EC 2.7.1.4). Catalysed by fructokinase: XA3_05090, XA3_10220.
  D-Fructose 6-phosphate => D-Fructose 1,6-bisphosphate. ATP + D-Fructose 6-phosphate <=> ADP + D-Fructose 1,6-bisphosphate (R00756, EC 2.7.1.11). Catalysed by 6-phosphofructokinase 1: pfkA (XA3_11120).
  D-Glyceraldehyde 3-phosphate <=> Glycerone phosphate (R01015, EC 5.3.1.1). Catalysed by triosephosphate isomerase (TIM): tpiA (XA3_03720).
  D-Fructose 1-phosphate => D-Fructose 1,6-bisphosphate. ATP + D-Fructose 1-phosphate <=> ADP + D-Fructose 1,6-bisphosphate (R13203, EC 2.7.1.56). Catalysed by 1-phosphofructokinase: fruB (XA3_13780).
  D-Fructose => D-Fructose 1-phosphate. Protein N(pi)-phospho-L-histidine + D-Fructose <=> Protein histidine + D-Fructose 1-phosphate (R03232, EC 2.7.1.202). Catalysed by fructose PTS system EIIA component: XA3_05150; fructose PTS system EIIB component: XA3_05140; fructose PTS system EIIBC or EIIC component: XA3_05130, XA3_13790, XA3_16210.
  D-Mannose => D-Mannose 6-phosphate. Protein N(pi)-phospho-L-histidine + D-Mannose <=> Protein histidine + D-Mannose 6-phosphate (R02630, EC 2.7.1.191). Catalysed by mannose PTS system EIIA component: XA3_01530, XA3_13390, XA3_14190; mannose PTS system EIIC component: XA3_01550, XA3_13410; mannose PTS system EIID component: XA3_01560, PTS-EII_2 (XA3_13400).
  D-Sorbitol => Sorbitol 6-phosphate. Protein N(pi)-phospho-L-histidine + D-Sorbitol <=> Protein histidine + Sorbitol 6-phosphate (R05820, EC 2.7.1.198). Catalysed by glucitol/sorbitol PTS system EIIA component: XA3_00080, XA3_06580, XA3_12760; glucitol/sorbitol PTS system EIIB component: XA3_00060, XA3_06570; glucitol/sorbitol PTS system EIIC component: XA3_00070, pts37C (XA3_06560).
  Sorbitol 6-phosphate <=> D-Fructose 6-phosphate. Sorbitol 6-phosphate + NAD+ <=> D-Fructose 6-phosphate + NADH + H+ (R07133, EC 1.1.1.140). Catalysed by sorbitol-6-phosphate 2-dehydrogenase: XA3_06530, XA3_17380, XA3_21170.
  D-Mannitol 1-phosphate <=> D-Fructose 6-phosphate. D-Mannitol 1-phosphate + NAD+ <=> D-Fructose 6-phosphate + NADH + H+ (R00758, EC 1.1.1.17). Catalysed by mannitol-1-phosphate 5-dehydrogenase: mtlD_1 (XA3_14950), mtlD_2 (XA3_21150).
  Mannitol => D-Mannitol 1-phosphate. Protein N(pi)-phospho-L-histidine + Mannitol <=> Protein histidine + D-Mannitol 1-phosphate (R02704, EC 2.7.1.197). Catalysed by mannitol PTS system EIIA component: XA3_14960; mannitol PTS system EIICBA or EIICB component: pts2CB (XA3_14970), XA3_21160.
